Pathway: Valine, leucine and isoleucine degradation - Mycolicibacter hiberniae
KEGG pathway mhib00280
Organism: Mycolicibacter hiberniae (Prokaryotes > Bacteria > Actinomycetota > Mycolicibacter)
Derived from the reference map by orthology, which does not show that the pathway is active here.
Class: Metabolism > Amino acid metabolism

Propanoyl-CoA metabolism, propanoyl-CoA => succinyl-CoA (module M00741, complete in this genome)
(1) Propanoyl-CoA => (S)-Methylmalonyl-CoA. ATP + Propanoyl-CoA + HCO3- <=> ADP + Orthophosphate + (S)-Methylmalonyl-CoA (R01859, EC 6.4.1.3). Catalysed by acetyl-CoA/propionyl-CoA/long-chain acyl-CoA carboxylase, biotin carboxylase, biotin carboxyl carrier protein: MHIB_24850; acetyl-CoA/propionyl-CoA carboxylase carboxyl transferase subunit: accD6 (MHIB_10820); propionyl-CoA/long-chain acyl-CoA carboxylase carboxyl transferase subunit: MHIB_24790; acyl-CoA carboxylase epsilon subunit: MHIB_24800.
(2) (S)-Methylmalonyl-CoA <=> (R)-Methylmalonyl-CoA. (R)-Methylmalonyl-CoA <=> (S)-Methylmalonyl-CoA (R02765, EC 5.1.99.1). Catalysed by methylmalonyl-CoA/ethylmalonyl-CoA epimerase: mce (MHIB_08160).
(3) (R)-Methylmalonyl-CoA <=> Succinyl-CoA (R00833, EC 5.4.99.2). Catalysed by methylmalonyl-CoA mutase: MHIB_16690, mutA (MHIB_16700); methylmalonyl-CoA mutase, N-terminal domain: MHIB_02210; methylmalonyl-CoA mutase, C-terminal domain: MHIB_02220.

Leucine degradation, leucine => acetoacetate + acetyl-CoA (module M00036, partly present)
(1) L-Leucine <=> 4-Methyl-2-oxopentanoate. L-Leucine + 2-Oxoglutarate <=> 4-Methyl-2-oxopentanoate + L-Glutamate (R01090, EC 2.6.1.42). Catalysed by branched-chain amino acid aminotransferase: ilvE (MHIB_11370).
(2) 4-Methyl-2-oxopentanoate + Enzyme N6-(lipoyl)lysine => [Dihydrolipoyllysine-residue (2-methylpropanoyl)transferase] S-(3-methylbutanoyl)dihydrolipoyllysine. 4-Methyl-2-oxopentanoate + Thiamin diphosphate <=> 3-Methyl-1-hydroxybutyl-ThPP + CO2 (R07601, EC 1.2.4.4). Catalysed by 2-oxoisovalerate dehydrogenase E1 component subunit alpha: pdhA (MHIB_08720); 2-oxoisovalerate dehydrogenase E1 component subunit beta: pdhB (MHIB_08730). Then: 3-Methyl-1-hydroxybutyl-ThPP + Enzyme N6-(lipoyl)lysine <=> [Dihydrolipoyllysine-residue (2-methylpropanoyl)transferase] S-(3-methylbutanoyl)dihydrolipoyllysine + Thiamin diphosphate (R07602, EC 1.2.4.4). Catalysed by 2-oxoisovalerate dehydrogenase E1 component subunit alpha: pdhA; 2-oxoisovalerate dehydrogenase E1 component subunit beta: pdhB.
(3) [Dihydrolipoyllysine-residue (2-methylpropanoyl)transferase] S-(3-methylbutanoyl)dihydrolipoyllysine => 3-Methylbutanoyl-CoA + Enzyme N6-(dihydrolipoyl)lysine. 3-Methylbutanoyl-CoA + Enzyme N6-(dihydrolipoyl)lysine <=> CoA + [Dihydrolipoyllysine-residue (2-methylpropanoyl)transferase] S-(3-methylbutanoyl)dihydrolipoyllysine (R04097, EC 2.3.1.168). Catalysed by 2-oxoisovalerate dehydrogenase E2 component (dihydrolipoyl transacylase): MHIB_08740.
(4) Enzyme N6-(dihydrolipoyl)lysine => Enzyme N6-(lipoyl)lysine. Enzyme N6-(dihydrolipoyl)lysine + NAD+ <=> Enzyme N6-(lipoyl)lysine + NADH + H+ (R07618, EC 1.8.1.4). Catalysed by dihydrolipoyl dehydrogenase: lpdA (MHIB_39700).
(5) From the product of step 3: 3-Methylbutanoyl-CoA => 3-Methylcrotonyl-CoA. 3-Methylbutanoyl-CoA + FAD <=> 3-Methylcrotonyl-CoA + FADH2 (R04095, EC 1.3.8.7). Catalysed by acyl-CoA dehydrogenase: MHIB_02120, MHIB_02420, MHIB_02460, MHIB_03630, MHIB_04320, acd_1 (MHIB_19600), MHIB_22660, MHIB_22720, MHIB_23980, MHIB_32660, MHIB_35480.
(6) 3-Methylcrotonyl-CoA => 3-Methylglutaconyl-CoA. ATP + 3-Methylcrotonyl-CoA + HCO3- <=> ADP + Orthophosphate + 3-Methylglutaconyl-CoA (R04138, EC 6.4.1.4). Catalysed by 3-methylcrotonyl-CoA carboxylase alpha subunit: accA1 (MHIB_08600); 3-methylcrotonyl-CoA carboxylase beta subunit: accD1 (MHIB_08590).
(7) 3-Methylglutaconyl-CoA <=> (S)-3-Hydroxy-3-methylglutaryl-CoA. Reaction R02085. No gene is listed for this step.
(8) (S)-3-Hydroxy-3-methylglutaryl-CoA => Acetoacetate. (S)-3-Hydroxy-3-methylglutaryl-CoA <=> Acetyl-CoA + Acetoacetate (R01360, EC 4.1.3.4). Catalysed by hydroxymethylglutaryl-CoA lyase: MHIB_22700.

Further reactions
  3-Methyl-2-oxobutanoic acid + Thiamin diphosphate => 2-Methyl-1-hydroxypropyl-ThPP. 3-Methyl-2-oxobutanoic acid + Thiamin diphosphate <=> 2-Methyl-1-hydroxypropyl-ThPP + CO2 (R07599, EC 1.2.4.4). Catalysed by 2-oxoisovalerate dehydrogenase E1 component subunit alpha: pdhA; 2-oxoisovalerate dehydrogenase E1 component subunit beta: pdhB.
  2-Methyl-1-hydroxypropyl-ThPP + Enzyme N6-(lipoyl)lysine <=> [Dihydrolipoyllysine-residue (2-methylpropanoyl)transferase] S-(2-methylpropanoyl)dihydrolipoyllysine + Thiamin diphosphate (R07600, EC 1.2.4.4). Catalysed by 2-oxoisovalerate dehydrogenase E1 component subunit alpha: pdhA; 2-oxoisovalerate dehydrogenase E1 component subunit beta: pdhB.
  (S)-3-Methyl-2-oxopentanoic acid + Thiamin diphosphate => 2-Methyl-1-hydroxybutyl-ThPP. (S)-3-Methyl-2-oxopentanoic acid + Thiamin diphosphate <=> 2-Methyl-1-hydroxybutyl-ThPP + CO2 (R07603, EC 1.2.4.4). Catalysed by 2-oxoisovalerate dehydrogenase E1 component subunit alpha: pdhA; 2-oxoisovalerate dehydrogenase E1 component subunit beta: pdhB.
  Enzyme N6-(lipoyl)lysine + 2-Methyl-1-hydroxybutyl-ThPP => [Dihydrolipoyllysine-residue (2-methylpropanoyl)transferase] S-(2-methylbutanoyl)dihydrolipoyllysine + Thiamin diphosphate. 2-Methyl-1-hydroxybutyl-ThPP + Enzyme N6-(lipoyl)lysine <=> [Dihydrolipoyllysine-residue (2-methylpropanoyl)transferase] S-(2-methylbutanoyl)dihydrolipoyllysine + Thiamin diphosphate (R07604, EC 1.2.4.4). Catalysed by 2-oxoisovalerate dehydrogenase E1 component subunit alpha: pdhA; 2-oxoisovalerate dehydrogenase E1 component subunit beta: pdhB.
  [Dihydrolipoyllysine-residue (2-methylpropanoyl)transferase] S-(2-methylbutanoyl)dihydrolipoyllysine => (S)-2-Methylbutanoyl-CoA + Enzyme N6-(dihydrolipoyl)lysine. (S)-2-Methylbutanoyl-CoA + Enzyme N6-(dihydrolipoyl)lysine <=> CoA + [Dihydrolipoyllysine-residue (2-methylpropanoyl)transferase] S-(2-methylbutanoyl)dihydrolipoyllysine (R03174, EC 2.3.1.168). Catalysed by 2-oxoisovalerate dehydrogenase E2 component (dihydrolipoyl transacylase): MHIB_08740.
  (S)-2-Methylbutanoyl-CoA => 2-Methylbut-2-enoyl-CoA. (S)-2-Methylbutanoyl-CoA + Acceptor <=> 2-Methylbut-2-enoyl-CoA + Reduced acceptor (R03172, EC 1.3.8.5, 1.3.8.7). Catalysed by acyl-CoA dehydrogenase: MHIB_02120, MHIB_02420, MHIB_02460, MHIB_03630, MHIB_04320, acd_1, MHIB_22660, MHIB_22720, MHIB_23980, MHIB_32660, MHIB_35480; short-chain 2-methylacyl-CoA dehydrogenase: fadE19 (MHIB_08610).
  2-Methylbut-2-enoyl-CoA => (2S,3S)-3-Hydroxy-2-methylbutanoyl-CoA. (2S,3S)-3-Hydroxy-2-methylbutanoyl-CoA <=> 2-Methylbut-2-enoyl-CoA + H2O (R04204, EC 4.2.1.17). Catalysed by enoyl-CoA hydratase: echA8_2 (MHIB_05770), echA14 (MHIB_08750), MHIB_16900, echA17 (MHIB_22010); 3-hydroxyacyl-CoA dehydrogenase / enoyl-CoA hydratase / 3-hydroxybutyryl-CoA epimerase: fadB (MHIB_02690).
  (2S,3S)-3-Hydroxy-2-methylbutanoyl-CoA <=> 2-Methylacetoacetyl-CoA. (2S,3S)-3-Hydroxy-2-methylbutanoyl-CoA + NAD+ <=> 2-Methylacetoacetyl-CoA + NADH + H+ (R04203, EC 1.1.1.35). Catalysed by 3-hydroxyacyl-CoA dehydrogenase / enoyl-CoA hydratase / 3-hydroxybutyryl-CoA epimerase: fadB.
  2-Methylacetoacetyl-CoA => Propanoyl-CoA + Acetyl-CoA. Propanoyl-CoA + Acetyl-CoA <=> CoA + 2-Methylacetoacetyl-CoA (R00927, EC 2.3.1.16). Catalysed by acetyl-CoA acyltransferase: MHIB_28120, MHIB_30820, fadA6 (MHIB_31020), fadA_1 (MHIB_00830), MHIB_00840, MHIB_02450, MHIB_06490, MHIB_38610.
  Acetyl-CoA <=> Acetoacetyl-CoA. 2 Acetyl-CoA <=> CoA + Acetoacetyl-CoA (R00238, EC 2.3.1.16, 2.3.1.9). Catalysed by acetyl-CoA C-acetyltransferase: fadA_2 (MHIB_02680), MHIB_03960, MHIB_05810, MHIB_08170, MHIB_13660, MHIB_14320, MHIB_27930, MHIB_28120, MHIB_30550, MHIB_30820, fadA6, fadA2 (MHIB_32910); acetyl-CoA acyltransferase: MHIB_28120, MHIB_30820, fadA6, fadA_1, MHIB_00840, MHIB_02450, MHIB_06490, MHIB_38610.
  [Dihydrolipoyllysine-residue (2-methylpropanoyl)transferase] S-(2-methylpropanoyl)dihydrolipoyllysine => 2-Methylpropanoyl-CoA + Enzyme N6-(dihydrolipoyl)lysine. 2-Methylpropanoyl-CoA + Enzyme N6-(dihydrolipoyl)lysine <=> CoA + [Dihydrolipoyllysine-residue (2-methylpropanoyl)transferase] S-(2-methylpropanoyl)dihydrolipoyllysine (R02662, EC 2.3.1.168). Catalysed by 2-oxoisovalerate dehydrogenase E2 component (dihydrolipoyl transacylase): MHIB_08740.
  2-Methylpropanoyl-CoA => 2-Methylprop-2-enoyl-CoA. 2-Methylpropanoyl-CoA + Acceptor <=> 2-Methylprop-2-enoyl-CoA + Reduced acceptor (R02661, EC 1.3.8.5, 1.3.8.7). Catalysed by acyl-CoA dehydrogenase: MHIB_02120, MHIB_02420, MHIB_02460, MHIB_03630, MHIB_04320, acd_1, MHIB_22660, MHIB_22720, MHIB_23980, MHIB_32660, MHIB_35480; short-chain 2-methylacyl-CoA dehydrogenase: fadE19.
  2-Methylprop-2-enoyl-CoA => (S)-3-Hydroxyisobutyryl-CoA. 2-Methylprop-2-enoyl-CoA + H2O <=> (S)-3-Hydroxyisobutyryl-CoA (R04224, EC 4.2.1.17). Catalysed by enoyl-CoA hydratase: echA8_2, echA14, MHIB_16900, echA17; 3-hydroxyacyl-CoA dehydrogenase / enoyl-CoA hydratase / 3-hydroxybutyryl-CoA epimerase: fadB.
  (S)-3-Hydroxyisobutyrate <=> (S)-Methylmalonate semialdehyde. (S)-3-Hydroxyisobutyrate + NAD+ <=> (S)-Methylmalonate semialdehyde + NADH + H+ (R05066, EC 1.1.1.31). Catalysed by 3-hydroxyisobutyrate dehydrogenase: mmsB (MHIB_27300).
  (S)-Methylmalonate semialdehyde => Methylmalonate. (S)-Methylmalonate semialdehyde + NAD+ + H2O <=> Methylmalonate + NADH + H+ (R03869, EC 1.2.1.3). Catalysed by aldehyde dehydrogenase (NAD+): MHIB_00780, MHIB_23950, MHIB_27880, MHIB_28710, MHIB_29160, aldA_1 (MHIB_30020), MHIB_33150, MHIB_40540, aldA_2 (MHIB_40750).
  3-Methylcrotonyl-CoA <=> 3-Hydroxyisovaleryl-CoA. 3-Hydroxyisovaleryl-CoA <=> 3-Methylcrotonyl-CoA + H2O (R04137, EC 4.2.1.17). Catalysed by enoyl-CoA hydratase: echA8_2, echA14, MHIB_16900, echA17; 3-hydroxyacyl-CoA dehydrogenase / enoyl-CoA hydratase / 3-hydroxybutyryl-CoA epimerase: fadB.
  Acetoacetate <=> Acetoacetyl-CoA. Succinyl-CoA + Acetoacetate <=> Succinate + Acetoacetyl-CoA (R00410, EC 2.8.3.5). Catalysed by 3-oxoacid CoA-transferase subunit A: scoA (MHIB_08570); 3-oxoacid CoA-transferase subunit B: scoB (MHIB_08580).
  L-Valine <=> 3-Methyl-2-oxobutanoic acid. L-Valine + 2-Oxoglutarate <=> 3-Methyl-2-oxobutanoic acid + L-Glutamate (R01214, EC 2.6.1.42). Catalysed by branched-chain amino acid aminotransferase: ilvE.
  2-Methyl-3-oxopropanoate => Propanoyl-CoA. 2-Methyl-3-oxopropanoate + CoA + NAD+ <=> Propanoyl-CoA + CO2 + NADH + H+ (R00922, EC 1.2.1.27). Catalysed by malonate-semialdehyde dehydrogenase (acetylating) / methylmalonate-semialdehyde dehydrogenase: mmsA (MHIB_27280).
  L-Isoleucine <=> (S)-3-Methyl-2-oxopentanoic acid. L-Isoleucine + 2-Oxoglutarate <=> (S)-3-Methyl-2-oxopentanoic acid + L-Glutamate (R02199, EC 2.6.1.42). Catalysed by branched-chain amino acid aminotransferase: ilvE.
  L-3-Aminoisobutanoate <=> (S)-Methylmalonate semialdehyde. L-3-Aminoisobutanoate + 2-Oxoglutarate <=> (S)-Methylmalonate semialdehyde + L-Glutamate (R04188, EC 2.6.1.22). Catalysed by 4-aminobutyrate aminotransferase / (S)-3-amino-2-methylpropionate transaminase / 5-aminovalerate transaminase: gabT (MHIB_18200).

Modules complete in this genome
  Propanoyl-CoA metabolism, propanoyl-CoA => succinyl-CoA (M00741)
